Organism: Cellulomonas persica. Proteins placed by automatic annotation (unreviewed entries).

Sub-pathway: glycine from L-serine
Step 1 of 1: glycine hydroxymethyltransferase (EC 2.1.2.1). Genes: glyA (CPE01_07150, A0A510UQN9)
  (6R)-5,10-methylene-5,6,7,8-tetrahydrofolate + glycine + H2O = (6S)-5,6,7,8-tetrahydrofolate + L-serine [RHEA:15481]

Pathway: glycine biosynthesis (amino-acid biosynthesis) in Cellulomonas persica.
